A KEGG organism pathway
Organism: Entomomonas sp. E2T0 (Prokaryotes > Bacteria > other Gammaproteobacteria > Entomomonas)
The steps and any description are KEGG's general ones. This genome's genes are matched to them by orthology.
Only part of this genome's gene assignments is listed here.

Interactions and regulation (reference wiring, genes placed by orthology)
- MTZ49_02530 [oprD]/MTZ49_14030 [oprD] activates beta-Lactam antibiotics.
- beta-Lactam antibiotics inhibits mrdA.
- blaOXA inhibits beta-Lactam antibiotics.

Genes
- nagZ (MTZ49_07730): beta-N-acetylhexosaminidase [K01207; EC 3.2.1.52]
- mrdA (MTZ49_03490): penicillin-binding protein 2 [K05515; EC 3.4.16.4]
- blaOXA (MTZ49_05555): beta-lactamase class D [K17838; EC 3.5.2.6]
- MTZ49_02530: OprD family porin [K18093; EC 3.4.21.-]
- MTZ49_14030: OprD family porin [K18093; EC 3.4.21.-]

The pathway described above: beta-Lactam resistance - Entomomonas sp. E2T0
KEGG pathway ento01501
Class: Human Diseases > Drug resistance: antimicrobial

The beta-lactam antibiotics are the most widely used group of antibiotics, which exert their effect by interfering with the structural crosslinking of peptidoglycans in bacterial cell walls. Over the past decades, a rapid increase in the number of beta-lactam-resistant clinical isolates is observed. Bacterial resistance to beta-lactam antibiotics can be achieved by any of the following strategies: producing inactivating enzymes called beta-lactamases, altering the beta-lactam targets of penicillin-binding proteins (PBPs), reducing transport of beta-lactams into the periplasmic space via changes in porins, and using the mechanisms for exclusion of beta-lactams by way of efflux pumps. Resistance may result from intrinsic properties of organisms, through gene mutations, and through plasmid- and transposon-specified genes.
